Pentose phosphate pathway in Streptomyces mobaraensis

Class: Carbohydrate degradation. Proteins placed by automatic annotation (unreviewed entries).

Sub-pathway: D-glyceraldehyde 3-phosphate and beta-D-fructose 6-phosphate from D-ribose 5-phosphate and D-xylulose 5-phosphate (non-oxidative stage)
Step 2 of 3: transaldolase (EC 2.2.1.2). Genes: tal (FRZ00_18440, A0A5N5W672), tal (FRZ00_16105, A0A5N5W7C0)
  D-sedoheptulose 7-phosphate + D-glyceraldehyde 3-phosphate = D-erythrose 4-phosphate + beta-D-fructose 6-phosphate [RHEA:17053]

Sub-pathway: D-ribulose 5-phosphate from D-glucose 6-phosphate (oxidative stage)
Step 1 of 3: glucose-6-phosphate dehydrogenase (NADP(+)) (EC 1.1.1.49); glucose-6-phosphate dehydrogenase [NAD(P)(+)] (EC 1.1.1.363). Genes: zwf (FRZ00_18445, A0A5N5W678)
  D-glucose 6-phosphate + NADP(+) = 6-phospho-D-glucono-1,5-lactone + NADPH + H(+) [RHEA:15841]
Step 2 of 3: 6-phosphogluconolactonase (EC 3.1.1.31). Genes: pgl (FRZ00_18455, A0A5N5W688)
  6-phospho-D-glucono-1,5-lactone + H2O = 6-phospho-D-gluconate + H(+) [RHEA:12556]
